16bestgem Ascophyllum nodosum MALE: protein S-nitrosylation and denitrosylation
Organism: Ascophyllum nodosum
3 reactions and 2 genes.

reaction | equation | compartment | EC | gene rule | PMID
RXN-17887 | a [protein] 3-nitrosothio-L-alanine + glutathione <-> a [protein]-L-cysteine + S-nitrosoglutathione | cytosol | - | - | -
RXN-17884 | S-nitrosoglutathione + NADH + H+ -> S-(hydroxysulfenamide)glutathione + NAD+ | cytosol | - | (A_nodosum_M_contig4134_10_7) or (A_nodosum_M_contig112_60_2) | -
RXN-17886 | S-(hydroxysulfenamide)glutathione + glutathione -> glutathione disulfide + hydroxylamine | cytosol | - | - | -

Genes: A_nodosum_M_contig4134_10_7, A_nodosum_M_contig112_60_2